Heme O biosynthesis in Marisediminitalea aggregata

Class: Porphyrin-containing compound metabolism. Proteins placed by automatic annotation (unreviewed entries).

Sub-pathway: heme O from protoheme
Step 1 of 1: heme o synthase (EC 2.5.1.141). Genes: cyoE (SAMN05216361_0799, A0A1M5FEU9)
  heme b + (2E,6E)-farnesyl diphosphate + H2O = Fe(II)-heme o + diphosphate [RHEA:28070]
